Protein digestion and absorption - Rhinolophus hipposideros (lesser horseshoe bat)
KEGG pathway rhii04974
Organism: Rhinolophus hipposideros (lesser horseshoe bat) (Eukaryotes > Animals > Mammals > Chiroptera)
Genes are placed on KEGG's reference pathway by orthology. The organism may not use every step.
Only part of this genome's gene assignments is listed here.
Class: Organismal Systems > Digestive system

Protein is a dietary component essential for nutritional homeostasis in humans. Normally, ingested protein undergoes a complex series of degradative processes following the action of gastric, pancreatic and small intestinal enzymes. The result of this proteolytic activity is a mixture of amino acids and small peptides. Amino acids (AAs) are transported into the enterocyte (intestinal epithelial cell) by a variety of AA transporters that are specific for cationic (basic) AA, neutral AA, and anionic (acidic) AA. Small peptides are absorbed into enterocytes by the PEPT1 transporter. Inside enterocytes peptides are hydrolyzed, and the resulting amino acids are released together with those absorbed by AA transporters into blood via multiple, basolateral, AA transporters. Hydrolysis-resistant peptides, however, are transported out of the cells by a basolateral peptide transporter that has not been identified molecularly.

Genes:
- DPP4 (308499256): dipeptidyl-peptidase 4 [K01278; EC 3.4.14.5]
- CPB1 (308503805): carboxypeptidase B [K01291; EC 3.4.17.2]
- LOC308492822 (308492822): trypsin [K01312; EC 3.4.21.4]
- LOC308493035 (308493035): trypsin [K01312; EC 3.4.21.4]
- MME (308488794): neprilysin [K01389; EC 3.4.24.11]
- KCNQ1 (308503542): potassium voltage-gated channel KQT-like subfamily member 1 [K04926]
- SLC6A19 (308499842): solute carrier family 6 (neurotransmitter transporter) member 19 [K05334]
- COL6A2 (308487082): collagen type VI alpha [K06238]
- COL6A3 (308498761): collagen type VI alpha [K06238]
- COL6A1 (308505365): collagen type VI alpha [K06238]
- COL6A6 (308507112): collagen type VI alpha [K06238]
- LOC308507679 (308507679): collagen type VI alpha [K06238]
- COL6A5 (308507681): collagen type VI alpha [K06238]
- SLC3A2 (308504408): solute carrier family 3, member 2 [K06519]
- COL18A1 (308505307): collagen type XVIII alpha [K06823]
- COL9A3 (308490650): collagen type IX alpha [K08131]
- COL9A1 (308495974): collagen type IX alpha [K08131]
- COL9A2 (308501360): collagen type IX alpha [K08131]
- COL14A1 (308506912): collagen type XIV alpha [K08133]
- SLC16A10 (308495946): MFS transporter, MCT family, solute carrier family 16 (monocarboxylic acid transporters), member 10 [K08187]
- LOC308491833 (308491833): solute carrier family 36 (proton-coupled amino acid transporter) [K14209]
- SLC36A4 (308503308): solute carrier family 36 (proton-coupled amino acid transporter) [K14209]
- SLC3A1 (308506173): solute carrier family 3 (neutral and basic amino acid transporter), member 1 [K14210]
- COL13A1 (308507825): collagen type XIII alpha [K16617]
- COL2A1 (308502664): collagen type II alpha [K19719]
